Pathway: Valine, leucine and isoleucine degradation - Sphingobacterium psychroaquaticum
KEGG pathway spsc00280
Organism: Sphingobacterium psychroaquaticum (Prokaryotes > Bacteria > Bacteroidota > Sphingobacterium)
Derived from the reference map by orthology, which does not show that the pathway is active here.
Class: Metabolism > Amino acid metabolism

Leucine degradation, leucine => acetoacetate + acetyl-CoA (module M00036, partly present):
(1) L-Leucine <=> 4-Methyl-2-oxopentanoate. L-Leucine + 2-Oxoglutarate <=> 4-Methyl-2-oxopentanoate + L-Glutamate (R01090, EC 2.6.1.42). Catalysed by branched-chain amino acid aminotransferase: E2P86_14645, E2P86_01625.
(2) 4-Methyl-2-oxopentanoate + Enzyme N6-(lipoyl)lysine => [Dihydrolipoyllysine-residue (2-methylpropanoyl)transferase] S-(3-methylbutanoyl)dihydrolipoyllysine. Reaction R07601 then R07602. No gene is listed for this step.
(3) [Dihydrolipoyllysine-residue (2-methylpropanoyl)transferase] S-(3-methylbutanoyl)dihydrolipoyllysine => 3-Methylbutanoyl-CoA + Enzyme N6-(dihydrolipoyl)lysine. Reaction R04097. No gene is listed for this step.
(4) Enzyme N6-(dihydrolipoyl)lysine => Enzyme N6-(lipoyl)lysine. Enzyme N6-(dihydrolipoyl)lysine + NAD+ <=> Enzyme N6-(lipoyl)lysine + NADH + H+ (R07618, EC 1.8.1.4). Catalysed by dihydrolipoyl dehydrogenase: lpdA (E2P86_15130), lpdA (E2P86_15145).
(5) From the product of step 3: 3-Methylbutanoyl-CoA => 3-Methylcrotonyl-CoA. Reaction R04095. No gene is listed for this step.
(6) 3-Methylcrotonyl-CoA => 3-Methylglutaconyl-CoA. ATP + 3-Methylcrotonyl-CoA + HCO3- <=> ADP + Orthophosphate + 3-Methylglutaconyl-CoA (R04138, EC 6.4.1.4). Catalysed by 3-methylcrotonyl-CoA carboxylase beta subunit: E2P86_18065.
(7) 3-Methylglutaconyl-CoA <=> (S)-3-Hydroxy-3-methylglutaryl-CoA. (S)-3-Hydroxy-3-methylglutaryl-CoA <=> 3-Methylglutaconyl-CoA + H2O (R02085, EC 4.2.1.18). Catalysed by methylglutaconyl-CoA hydratase: E2P86_18080.
(8) (S)-3-Hydroxy-3-methylglutaryl-CoA => Acetoacetate. (S)-3-Hydroxy-3-methylglutaryl-CoA <=> Acetyl-CoA + Acetoacetate (R01360, EC 4.1.3.4). Catalysed by hydroxymethylglutaryl-CoA lyase: E2P86_18075.

Further reactions:
L-Leucine <=> 4-Methyl-2-oxopentanoate. L-Leucine + H2O + NAD+ <=> 4-Methyl-2-oxopentanoate + Ammonia + NADH + H+ (R01088, EC 1.4.1.9). Catalysed by leucine dehydrogenase: E2P86_05725.
2-Methylbut-2-enoyl-CoA => (2S,3S)-3-Hydroxy-2-methylbutanoyl-CoA. (2S,3S)-3-Hydroxy-2-methylbutanoyl-CoA <=> 2-Methylbut-2-enoyl-CoA + H2O (R04204, EC 4.2.1.17). Catalysed by 3-hydroxyacyl-CoA dehydrogenase / enoyl-CoA hydratase / 3-hydroxybutyryl-CoA epimerase: E2P86_05385, E2P86_04785.
(2S,3S)-3-Hydroxy-2-methylbutanoyl-CoA <=> 2-Methylacetoacetyl-CoA. (2S,3S)-3-Hydroxy-2-methylbutanoyl-CoA + NAD+ <=> 2-Methylacetoacetyl-CoA + NADH + H+ (R04203, EC 1.1.1.35). Catalysed by 3-hydroxyacyl-CoA dehydrogenase: E2P86_06330; 3-hydroxyacyl-CoA dehydrogenase / enoyl-CoA hydratase / 3-hydroxybutyryl-CoA epimerase: E2P86_05385, E2P86_04785.
2-Methylacetoacetyl-CoA => Propanoyl-CoA + Acetyl-CoA. Propanoyl-CoA + Acetyl-CoA <=> CoA + 2-Methylacetoacetyl-CoA (R00927, EC 2.3.1.16). Catalysed by acetyl-CoA acyltransferase: E2P86_00485.
Acetyl-CoA <=> Acetoacetyl-CoA. 2 Acetyl-CoA <=> CoA + Acetoacetyl-CoA (R00238, EC 2.3.1.16, 2.3.1.9). Catalysed by acetyl-CoA C-acetyltransferase: E2P86_05430; acetyl-CoA acyltransferase: E2P86_00485.
2-Methylprop-2-enoyl-CoA => (S)-3-Hydroxyisobutyryl-CoA. 2-Methylprop-2-enoyl-CoA + H2O <=> (S)-3-Hydroxyisobutyryl-CoA (R04224, EC 4.2.1.17). Catalysed by 3-hydroxyacyl-CoA dehydrogenase / enoyl-CoA hydratase / 3-hydroxybutyryl-CoA epimerase: E2P86_05385, E2P86_04785.
(S)-Methylmalonate semialdehyde => Methylmalonate. (S)-Methylmalonate semialdehyde + NAD+ + H2O <=> Methylmalonate + NADH + H+ (R03869, EC 1.2.1.3). Catalysed by aldehyde dehydrogenase (NAD+): E2P86_05450.
3-Methylcrotonyl-CoA <=> 3-Hydroxyisovaleryl-CoA. 3-Hydroxyisovaleryl-CoA <=> 3-Methylcrotonyl-CoA + H2O (R04137, EC 4.2.1.17). Catalysed by 3-hydroxyacyl-CoA dehydrogenase / enoyl-CoA hydratase / 3-hydroxybutyryl-CoA epimerase: E2P86_05385, E2P86_04785.
Acetoacetate => Acetoacetyl-CoA. ATP + Acetoacetate + CoA <=> AMP + Diphosphate + Acetoacetyl-CoA (R01357, EC 6.2.1.16). Catalysed by acetoacetyl-CoA synthetase: E2P86_18055.
L-Valine <=> 3-Methyl-2-oxobutanoic acid. L-Valine + 2-Oxoglutarate <=> 3-Methyl-2-oxobutanoic acid + L-Glutamate (R01214, EC 2.6.1.42). Catalysed by branched-chain amino acid aminotransferase: E2P86_14645, E2P86_01625.
L-Valine <=> 3-Methyl-2-oxobutanoic acid. L-Valine + H2O + NAD+ <=> 3-Methyl-2-oxobutanoic acid + Ammonia + NADH + H+ (R01434, EC 1.4.1.9). Catalysed by leucine dehydrogenase: E2P86_05725.
L-Isoleucine <=> (S)-3-Methyl-2-oxopentanoic acid. L-Isoleucine + 2-Oxoglutarate <=> (S)-3-Methyl-2-oxopentanoic acid + L-Glutamate (R02199, EC 2.6.1.42). Catalysed by branched-chain amino acid aminotransferase: E2P86_14645, E2P86_01625.
